Regulon: Prupe.6G303500 targets
Species: Prunus persica
Database: PlantRegMap
Method: promoter scan with the factor's binding motif, no further support

Genes with the motif in their promoter (968):
Prupe.1G184900, Prupe.5G238400, Prupe.4G187900, Prupe.4G233800, Prupe.7G007400, Prupe.3G019300, Prupe.2G120600, Prupe.8G113600, Prupe.8G098000, Prupe.2G044100, Prupe.2G092100, Prupe.2G298500, Prupe.1G363600, Prupe.1G417800, Prupe.3G097500, Prupe.1G504400, Prupe.4G279900, Prupe.7G190300, Prupe.6G316400, Prupe.6G151300, Prupe.4G029600, Prupe.1G560200, Prupe.1G306500, Prupe.1G101200, Prupe.2G011500,
Prupe.2G151400, Prupe.6G148600, Prupe.4G158100, Prupe.1G582000, Prupe.1G509800, Prupe.5G186300, Prupe.1G288000, Prupe.6G062800, Prupe.6G257800, Prupe.3G005100, Prupe.3G240400, Prupe.2G324100, Prupe.5G115200, Prupe.2G277800, Prupe.3G038500, Prupe.5G244600, Prupe.7G195200, Prupe.5G187100, Prupe.2G012600, Prupe.1G116000, Prupe.4G179000, Prupe.2G257900, Prupe.1G108500, Prupe.7G246900, Prupe.4G164100,
Prupe.4G062900, Prupe.2G188700, Prupe.5G064400, Prupe.6G343700, Prupe.5G218200, Prupe.3G119700, Prupe.1G569300, Prupe.5G222900, Prupe.4G184900, Prupe.3G031700, Prupe.5G189600, Prupe.2G055800, Prupe.1G377900, Prupe.3G231400, Prupe.4G110900, Prupe.7G053300, Prupe.5G052900, Prupe.3G105900, Prupe.1G264000, Prupe.2G219000, Prupe.1G048500, Prupe.2G147800, Prupe.5G088400, Prupe.8G125100, Prupe.6G009700,
Prupe.3G101700, Prupe.6G038000, Prupe.1G108600, Prupe.5G013500, Prupe.7G102500, Prupe.5G017600, Prupe.3G119100, Prupe.8G215000, Prupe.2G291800, Prupe.2G160400, Prupe.1G334500, Prupe.3G145400, Prupe.3G213800, Prupe.3G034600, Prupe.1G131300, Prupe.2G101100, Prupe.5G019700, Prupe.2G018500, Prupe.4G224900, Prupe.4G065000, Prupe.2G136900, Prupe.6G072300, Prupe.4G191300, Prupe.1G265900, Prupe.1G233500,
Prupe.6G301800, Prupe.1G170200, Prupe.3G199300, Prupe.1G263400, Prupe.7G252400, Prupe.2G133300, Prupe.5G178100, Prupe.2G314300, Prupe.1G110100, Prupe.7G051900, Prupe.6G205500, Prupe.2G032200, Prupe.7G167300, Prupe.1G579900, Prupe.1G283300, Prupe.1G125100, Prupe.8G195000, Prupe.1G129600, Prupe.1G147400, Prupe.3G010000, Prupe.5G174700, Prupe.5G153900, Prupe.6G081600, Prupe.6G094200, Prupe.8G094000,
Prupe.1G357500, Prupe.1G234000, Prupe.1G544900, Prupe.2G136700, Prupe.1G370700, Prupe.1G119300, Prupe.3G252900, Prupe.3G044400, Prupe.1G420400, Prupe.4G221700, Prupe.3G067100, Prupe.1G231300, Prupe.1G096700, Prupe.5G069400, Prupe.I002600, Prupe.7G042500, Prupe.2G324200, Prupe.6G359000, Prupe.8G181400, Prupe.5G229400, Prupe.3G166000, Prupe.1G390600, Prupe.6G012400, Prupe.6G045800, Prupe.1G328100,
Prupe.3G132300, Prupe.5G140800, Prupe.2G082500, Prupe.1G440500, Prupe.2G200900, Prupe.3G121700, Prupe.1G385500, Prupe.4G056000, Prupe.3G156200, Prupe.8G259800, Prupe.1G330000, Prupe.8G103600, Prupe.7G093700, Prupe.2G157400, Prupe.3G098500, Prupe.3G028900, Prupe.3G122600, Prupe.4G250700, Prupe.1G415000, Prupe.7G145300, Prupe.3G030300, Prupe.1G557500, Prupe.2G311100, Prupe.6G359100, Prupe.2G147400,
Prupe.4G261900, Prupe.3G253000, Prupe.1G563900, Prupe.4G235700, Prupe.5G219700, Prupe.4G107100, Prupe.5G165200, Prupe.5G031400, Prupe.7G229000, Prupe.4G279400, Prupe.3G298900, Prupe.1G450900, Prupe.7G036900, Prupe.6G134300, Prupe.3G120400, Prupe.1G395900, Prupe.4G222100, Prupe.8G100100, Prupe.7G042300, Prupe.6G132200, Prupe.7G094900, Prupe.2G291300, Prupe.7G247000, Prupe.6G357600, Prupe.3G219900,
Prupe.7G086600, Prupe.5G178000, Prupe.5G017000, Prupe.1G333700, Prupe.1G295900, Prupe.8G046200, Prupe.1G057500, Prupe.7G164800, Prupe.1G466600, Prupe.8G181300, Prupe.7G259100, Prupe.1G150600, Prupe.6G201100, Prupe.6G060300, Prupe.1G269000, Prupe.5G041700, Prupe.1G505100, Prupe.2G232300, Prupe.2G111500, Prupe.4G145000, Prupe.6G078400, Prupe.1G151100, Prupe.1G181100, Prupe.3G147800, Prupe.1G098600,
Prupe.4G052500, Prupe.3G298700, Prupe.5G016300, Prupe.2G151500, Prupe.4G129200, Prupe.7G266200, Prupe.8G233100, Prupe.6G343600, Prupe.6G050900, Prupe.1G411500, Prupe.1G102600, Prupe.6G347400, Prupe.7G062200, Prupe.6G207600, Prupe.4G150400, Prupe.2G153700, Prupe.6G327400, Prupe.8G017800, Prupe.2G308000, Prupe.2G284100, Prupe.1G487700, Prupe.6G191300, Prupe.4G269000, Prupe.7G238500, Prupe.7G135900,
Prupe.6G028700, Prupe.4G234800, Prupe.5G144600, Prupe.7G194400, Prupe.8G045700, Prupe.1G525300, Prupe.1G026300, Prupe.2G239700, Prupe.2G199100, Prupe.8G093000, Prupe.6G316000, Prupe.3G022700, Prupe.1G111500, Prupe.1G277300, Prupe.6G336000, Prupe.2G194000, Prupe.1G111100, Prupe.5G173100, Prupe.6G250000, Prupe.3G229800, Prupe.1G312300, Prupe.5G091500, Prupe.2G157300, Prupe.4G227600, Prupe.8G082200,
Prupe.8G168800, Prupe.1G545400, Prupe.3G172800, Prupe.8G091000, Prupe.7G130500, Prupe.4G053500, Prupe.5G066300, Prupe.1G312100, Prupe.1G514700, Prupe.6G222000, Prupe.5G075000, Prupe.1G220700, Prupe.2G055700, Prupe.2G290100, Prupe.5G234300, Prupe.7G115900, Prupe.5G240600, Prupe.1G133500, Prupe.1G238900, Prupe.2G218900, Prupe.6G126000, Prupe.2G271000, Prupe.1G110600, Prupe.4G111700, Prupe.2G241000,
Prupe.1G001700, Prupe.3G122400, Prupe.3G293000, Prupe.6G148900, Prupe.1G364100, Prupe.1G263300, Prupe.3G096600, Prupe.7G127700, Prupe.1G355300, Prupe.1G587600, Prupe.3G193800, Prupe.1G289800, Prupe.2G168500, Prupe.6G289000, Prupe.5G087900, Prupe.2G223400, Prupe.5G067200, Prupe.5G206000, Prupe.2G160300, Prupe.3G151700, Prupe.I004600, Prupe.7G160700, Prupe.5G101800, Prupe.8G246600, Prupe.7G114100,
Prupe.6G213300, Prupe.1G114100, Prupe.3G047900, Prupe.8G029200, Prupe.3G113800, Prupe.6G356000, Prupe.8G237500, Prupe.5G189900, Prupe.1G466100, Prupe.1G306100, Prupe.1G112500, Prupe.7G049500, Prupe.1G006900, Prupe.8G265600, Prupe.7G054300, Prupe.3G246900, Prupe.8G194000, Prupe.1G012200, Prupe.1G250800, Prupe.1G386900, Prupe.3G303800, Prupe.3G298300, Prupe.1G472000, Prupe.8G168700, Prupe.8G242700,
Prupe.8G189400, Prupe.5G236800, Prupe.2G264800, Prupe.I003400, Prupe.1G544000, Prupe.2G268000, Prupe.1G162900, Prupe.4G023600, Prupe.2G185600, Prupe.1G484600, Prupe.2G048000, Prupe.1G070400, Prupe.6G337900, Prupe.7G196100, Prupe.7G249800, Prupe.2G187700, Prupe.1G203800, Prupe.7G262500, Prupe.6G011300, Prupe.6G135100, Prupe.4G248800, Prupe.7G019400, Prupe.7G033600, Prupe.6G191800, Prupe.8G271200,
Prupe.7G049800, Prupe.1G032200, Prupe.6G302000, Prupe.1G361900, Prupe.2G310400, Prupe.3G140200, Prupe.5G147700, Prupe.1G143100, Prupe.5G133300, Prupe.1G307700, Prupe.8G128000, Prupe.1G585600, Prupe.6G278000, Prupe.8G201100, Prupe.3G016900, Prupe.3G246600, Prupe.2G135900, Prupe.1G047100, Prupe.4G058000, Prupe.4G274700, Prupe.7G128900, Prupe.6G002200, Prupe.1G447300, Prupe.1G078200, Prupe.2G026000,
Prupe.6G243400, Prupe.4G267100, Prupe.1G557900, Prupe.3G009100, Prupe.5G240500, Prupe.6G013300, Prupe.2G097600, Prupe.8G258500, Prupe.6G326700, Prupe.1G277500, Prupe.8G071200, Prupe.6G223300, Prupe.1G368600, Prupe.6G005900, Prupe.6G308800, Prupe.6G290700, Prupe.7G126300, Prupe.5G100000, Prupe.1G431500, Prupe.1G225100, Prupe.8G204300, Prupe.5G242500, Prupe.7G014800, Prupe.1G446100, Prupe.1G539000,
Prupe.2G208800, Prupe.3G174900, Prupe.8G267800, Prupe.7G027100, Prupe.2G031500, Prupe.7G150600, Prupe.3G009700, Prupe.6G244300, Prupe.2G065100, Prupe.2G280700, Prupe.1G205900, Prupe.8G087100, Prupe.6G286200, Prupe.8G168500, Prupe.1G108400, Prupe.1G166200, Prupe.2G254800, Prupe.1G069900, Prupe.4G029700, Prupe.4G048500, Prupe.3G258400, Prupe.4G003800, Prupe.6G195100, Prupe.8G164600, Prupe.8G118300,
Prupe.8G068700, Prupe.4G272000, Prupe.5G084400, Prupe.6G349600, Prupe.7G002000, Prupe.6G346700, Prupe.4G239800, Prupe.1G243100, Prupe.2G280600, Prupe.1G520000, Prupe.3G245100, Prupe.1G112100, Prupe.6G334500, Prupe.3G152100, Prupe.4G154500, Prupe.2G079700, Prupe.3G249900, Prupe.8G045200, Prupe.4G116300, Prupe.2G243600, Prupe.1G579800, Prupe.7G205400, Prupe.7G013900, Prupe.1G235800, Prupe.3G179900,
Prupe.1G126500, Prupe.4G273400, Prupe.3G303400, Prupe.1G164200, Prupe.1G368700, Prupe.6G213200, Prupe.2G224300, Prupe.5G036900, Prupe.7G043700, Prupe.6G147900, Prupe.1G332800, Prupe.4G251700, Prupe.4G190500, Prupe.1G397400, Prupe.4G025500, Prupe.7G216200, Prupe.7G251000, Prupe.1G249100, Prupe.4G005100, Prupe.8G145700, Prupe.2G303600, Prupe.6G104200, Prupe.3G099700, Prupe.4G155200, Prupe.2G187500,
Prupe.8G261200, Prupe.8G202700, Prupe.4G197300, Prupe.1G021700, Prupe.8G239400, Prupe.8G088500, Prupe.1G134000, Prupe.1G030900, Prupe.7G136000, Prupe.6G275300, Prupe.2G129400, Prupe.8G250600, Prupe.1G021800, Prupe.4G250500, Prupe.6G164200, Prupe.7G103800, Prupe.5G080400, Prupe.2G260100, Prupe.3G069600, Prupe.1G409900, Prupe.7G230200, Prupe.3G112700, Prupe.2G307900, Prupe.1G472800, Prupe.1G173800,
Prupe.5G146400, Prupe.3G275100, Prupe.1G282500, Prupe.6G289100, Prupe.1G531700, Prupe.8G031200, Prupe.6G069100, Prupe.3G213400, Prupe.6G241900, Prupe.3G289100, Prupe.2G263900, Prupe.1G513500, Prupe.1G277200, Prupe.1G109000, Prupe.6G028600, Prupe.8G041500, Prupe.3G093900, Prupe.5G122600, Prupe.2G261400, Prupe.8G083500, Prupe.2G149500, Prupe.8G029500, Prupe.1G250900, Prupe.4G247300, Prupe.4G249900,
Prupe.8G117500, Prupe.4G279300, Prupe.6G112400, Prupe.5G202300, Prupe.3G269500, Prupe.3G113400, Prupe.8G045000, Prupe.7G059200, Prupe.4G009000, Prupe.1G538600, Prupe.1G468500, Prupe.1G462400, Prupe.1G397200, Prupe.4G082400, Prupe.7G185100, Prupe.6G169700, Prupe.1G034300, Prupe.1G493100, Prupe.1G466700, Prupe.1G311500, Prupe.7G082300, Prupe.4G258700, Prupe.7G222300, Prupe.4G032500, Prupe.8G137900,
Prupe.8G159500, Prupe.1G567500, Prupe.3G062400, Prupe.3G300900, Prupe.8G224200, Prupe.7G013500, Prupe.5G021900, Prupe.6G182200, Prupe.1G408000, Prupe.3G121100, Prupe.4G082200, Prupe.3G139200, Prupe.1G330100, Prupe.5G040900, Prupe.3G135700, Prupe.6G217800, Prupe.6G292700, Prupe.3G048200, Prupe.8G073300, Prupe.3G214200, Prupe.7G019500, Prupe.6G360500, Prupe.8G189900, Prupe.6G036200, Prupe.6G061200,
Prupe.5G087600, Prupe.5G171700, Prupe.5G025800, Prupe.6G327300, Prupe.1G125700, Prupe.8G161100, Prupe.1G310900, Prupe.6G250600, Prupe.7G129500, Prupe.3G213500, Prupe.2G309400, Prupe.7G135500, Prupe.7G064000, Prupe.4G250200, Prupe.6G154500, Prupe.4G225200, Prupe.5G206100, Prupe.7G155200, Prupe.1G215200, Prupe.6G048100, Prupe.8G161800, Prupe.3G182100, Prupe.2G006100, Prupe.2G000400, Prupe.3G191200,
Prupe.4G132600, Prupe.4G035300, Prupe.4G113200, Prupe.3G069700, Prupe.8G260000, Prupe.6G200600, Prupe.8G165400, Prupe.2G149000, Prupe.2G271500, Prupe.1G400400, Prupe.1G159300, Prupe.4G034600, Prupe.2G065200, Prupe.4G057300, Prupe.8G038900, Prupe.3G073500, Prupe.5G205800, Prupe.1G487600, Prupe.1G112200, Prupe.4G194400, Prupe.3G285900, Prupe.2G044200, Prupe.2G136500, Prupe.2G042700, Prupe.2G120400,
Prupe.6G124900, Prupe.1G215100, Prupe.2G247300, Prupe.7G128400, Prupe.8G197500, Prupe.7G024800, Prupe.8G189500, Prupe.5G115500, Prupe.7G172500, Prupe.1G029900, Prupe.2G012400, Prupe.5G014800, Prupe.1G370800, Prupe.7G082600, Prupe.6G065700, Prupe.1G157800, Prupe.3G308300, Prupe.1G103100, Prupe.1G321700, Prupe.7G055500, Prupe.2G079800, Prupe.8G063500, Prupe.6G036100, Prupe.1G361100, Prupe.2G068900,
Prupe.6G288000, Prupe.7G072700, Prupe.3G095200, Prupe.1G110800, Prupe.3G149300, Prupe.6G266700, Prupe.3G073400, Prupe.6G321000, Prupe.3G195000, Prupe.6G242200, Prupe.2G265700, Prupe.4G074500, Prupe.1G225200, Prupe.3G088500, Prupe.1G428000, Prupe.2G063600, Prupe.5G128300, Prupe.5G095200, Prupe.8G263100, Prupe.1G081900, Prupe.4G141700, Prupe.6G063800, Prupe.3G081300, Prupe.3G140000, Prupe.1G164800,
Prupe.1G343600, Prupe.4G272400, Prupe.2G188800, Prupe.1G331500, Prupe.1G046100, Prupe.1G187600, Prupe.7G014600, Prupe.5G053900, Prupe.1G397300, Prupe.2G056100, Prupe.7G169400, Prupe.1G210400, Prupe.1G391900, Prupe.8G270400, Prupe.6G298100, Prupe.4G150900, Prupe.6G134400, Prupe.1G259100, Prupe.4G092900, Prupe.5G125200, Prupe.1G458700, Prupe.7G170800, Prupe.4G205900, Prupe.5G171300, Prupe.7G067500,
Prupe.3G030200, Prupe.8G233500, Prupe.3G113100, Prupe.2G271900, Prupe.1G435100, Prupe.5G245600, Prupe.4G247400, Prupe.7G001600, Prupe.1G568400, Prupe.7G247600, Prupe.8G152600, Prupe.6G048000, Prupe.6G337800, Prupe.8G069200, Prupe.7G196000, Prupe.5G087500, Prupe.1G049500, Prupe.5G154700, Prupe.3G043100, Prupe.6G346900, Prupe.2G248800, Prupe.5G047000, Prupe.3G123300, Prupe.5G016500, Prupe.8G133700,
Prupe.4G191900, Prupe.1G145000, Prupe.2G152100, Prupe.7G169500, Prupe.8G209300, Prupe.8G258700, Prupe.5G123500, Prupe.1G582600, Prupe.1G055400, Prupe.3G178700, Prupe.7G139600, Prupe.1G369900, Prupe.5G083400, Prupe.3G219300, Prupe.1G374900, Prupe.I004900, Prupe.2G264000, Prupe.2G069500, Prupe.5G238200, Prupe.7G211000, Prupe.7G031400, Prupe.1G130200, Prupe.1G135600, Prupe.2G235900, Prupe.1G028400,
Prupe.5G079300, Prupe.1G535900, Prupe.1G533000, Prupe.2G168300, Prupe.1G308700, Prupe.7G265200, Prupe.7G135200, Prupe.3G044700, Prupe.4G216100, Prupe.1G298900, Prupe.6G357500, Prupe.5G184900, Prupe.3G248100, Prupe.4G248000, Prupe.5G172700, Prupe.1G103600, Prupe.1G138300, Prupe.5G022400, Prupe.7G266700, Prupe.8G111900, Prupe.2G215800, Prupe.1G502600, Prupe.1G200800, Prupe.1G139100, Prupe.3G132600,
Prupe.6G296200, Prupe.5G111700, Prupe.3G142600, Prupe.1G474800, Prupe.1G546600, Prupe.1G028000, Prupe.3G117600, Prupe.3G111400, Prupe.2G055300, Prupe.6G194200, Prupe.3G069400, Prupe.2G078700, Prupe.8G172900, Prupe.6G037900, Prupe.1G307800, Prupe.6G270400, Prupe.1G524200, Prupe.1G455000, Prupe.6G206600, Prupe.6G243000, Prupe.2G309600, Prupe.6G339400, Prupe.2G083300, Prupe.6G180800, Prupe.8G077000,
Prupe.8G248400, Prupe.4G026100, Prupe.1G564100, Prupe.4G266700, Prupe.2G298300, Prupe.8G246900, Prupe.2G073600, Prupe.1G414400, Prupe.4G181900, Prupe.8G013500, Prupe.3G258700, Prupe.1G329700, Prupe.4G172500, Prupe.2G272500, Prupe.8G110400, Prupe.7G136700, Prupe.5G147400, Prupe.4G154300, Prupe.1G091500, Prupe.1G014800, Prupe.2G317300, Prupe.3G035800, Prupe.1G494100, Prupe.8G019100, Prupe.6G256800,
Prupe.3G027000, Prupe.1G484900, Prupe.3G214400, Prupe.3G168000, Prupe.2G035000, Prupe.2G223700, Prupe.4G249700, Prupe.7G153000, Prupe.1G573100, Prupe.2G293200, Prupe.8G106000, Prupe.4G088000, Prupe.5G231300, Prupe.3G108500, Prupe.3G258500, Prupe.1G347100, Prupe.6G332700, Prupe.1G546000, Prupe.1G201800, Prupe.3G149600, Prupe.6G358300, Prupe.1G228500, Prupe.4G151500, Prupe.6G335000, Prupe.4G044900,
Prupe.1G027900, Prupe.7G156400, Prupe.2G284500, Prupe.4G092700, Prupe.1G274200, Prupe.1G280900, Prupe.2G324400, Prupe.6G238400, Prupe.8G078300, Prupe.8G123200, Prupe.3G061800, Prupe.6G289600, Prupe.2G300800, Prupe.1G491900, Prupe.2G083200, Prupe.6G006200, Prupe.8G244600, Prupe.4G100000, Prupe.3G154500, Prupe.6G188700, Prupe.4G270700, Prupe.3G275000, Prupe.5G146200, Prupe.6G158300, Prupe.3G175000,
Prupe.2G020400, Prupe.1G319000, Prupe.5G178400, Prupe.6G047900, Prupe.6G264000, Prupe.4G287100, Prupe.5G003200, Prupe.7G184300, Prupe.2G265100, Prupe.7G114400, Prupe.2G017500, Prupe.1G357600, Prupe.1G507400, Prupe.6G266100, Prupe.6G120700, Prupe.7G042200, Prupe.2G230700, Prupe.1G578200, Prupe.3G303500, Prupe.2G327600, Prupe.5G075600, Prupe.1G544800, Prupe.6G315200, Prupe.4G015700, Prupe.1G213800,
Prupe.1G354900, Prupe.1G016200, Prupe.4G154400, Prupe.1G201200, Prupe.2G028500, Prupe.3G026100, Prupe.4G010100, Prupe.2G178100, Prupe.6G339300, Prupe.5G089600, Prupe.4G047500, Prupe.5G244700, Prupe.1G380600, Prupe.1G269100, Prupe.5G209400, Prupe.5G066200, Prupe.1G320200, Prupe.6G047200, Prupe.8G228200, Prupe.2G259500, Prupe.5G028500, Prupe.5G104000, Prupe.3G147300, Prupe.4G240300, Prupe.5G090000,
Prupe.1G545100, Prupe.2G199600, Prupe.2G199200, Prupe.6G263600, Prupe.3G083500, Prupe.6G115700, Prupe.1G240300, Prupe.6G186900, Prupe.3G151800, Prupe.2G064600, Prupe.1G342100, Prupe.1G238700, Prupe.2G258500, Prupe.6G024300, Prupe.4G208800, Prupe.7G145400, Prupe.8G131500, Prupe.3G236700
